Coenzyme metabolism > chlorophyll metabolism > chlorophyll biosynthesis > Mg-protoporphyrin IX monomethylester cyclase complex > catalytic component CRD1
Gossypium hirsutum, MapMan bin assignment (PLAZA 5.0)

Identifier: 7.13.1.3.1
Parent bin: Coenzyme metabolism > chlorophyll metabolism > chlorophyll biosynthesis > Mg-protoporphyrin IX monomethylester cyclase complex

Genes assigned to this bin (2):
- Gohir.A01G192400
- Gohir.D01G177500
